Gut microbiome atlas model msp_0919: Glyoxylate and dicarboxylate metabolism
Organism: unclassified Sutterella (metagenomic species pangenome msp_0919)
7 reactions.
The model file names no subsystems; reactions are grouped by the subsystem or pathway that their identifiers have in BiGG, VMH, KEGG or MetaCyc, so a group may be only a fragment of its pathway.

- NAD + Formate → NADH + CO2 in the cytosol. Formate:NAD+ oxidoreductase (EC 1.2.1.2), no gene assigned.
- NAD + Glycine + Tetrahydrofolate ⇌ NADH + CO2 + NH3 + 5-10-Methylenetetrahydrofolate in the cytosol. glycine synthase (EC 2.1.2.10), no gene assigned.
- H2O + NAD + Glycolaldehyde → NADH + 2 H+ + Glycolate in the cytosol. glycolaldehyde:NAD+ oxidoreductase (EC 1.2.1.21), no gene assigned.
- O2 + Glycolate → H2O2 + Glyoxalate in the cytosol. (S)-2-Hydroxy-acid:oxygen 2-oxidoreductase (EC 1.1.3.15), no gene assigned.
- H2O + 2-Phosphoglycolate → Phosphate + H+ + Glycolate in the cytosol. 2-Phosphoglycolate phosphohydrolase (EC 3.1.3.18), no gene assigned.
- NADH + H+ + Tartronate semialdehyde → NAD + Glycerate in the cytosol. (R)-Glycerate:NAD+ oxidoreductase (EC 1.1.1.60), no gene assigned.
- NADPH + H+ + Tartronate semialdehyde → NADP + Glycerate in the cytosol. (R)-Glycerate:NADP+ oxidoreductase (EC 1.1.1.60), no gene assigned.